A KEGG organism pathway
Organism: Alicyclobacillus cycloheptanicus (Prokaryotes > Bacteria > Bacilli > Alicyclobacillus)
The steps and any description are KEGG's general ones. This genome's genes are matched to them by orthology.

Interactions and regulation (reference wiring, genes placed by orthology)
- Key: -> activation, -| inhibition, => induced expression, =| repressed expression, --- binding, -+- dissociation, ..> indirect effect, -/- lost interaction, ... state change.
- JI721_01185 [iscS]/JI721_13620 [iscS] -> JI721_09965 [TST]
- moaD --- JI721_11165 [moeB]
- moaD -> moaD
- JI721_01185 [iscS]/JI721_13620 [iscS] -> JI721_11165 [moeB]
- JI721_01185 [iscS]/JI721_13620 [iscS] -> thiI

Genes
- JI721_01185: cysteine desulfurase [K04487; EC 2.8.1.7]
- JI721_13620: cysteine desulfurase [K04487; EC 2.8.1.7]
- JI721_09965: sulfurtransferase [K01011; EC 2.8.1.1, 2.8.1.2]
- mnmA (JI721_09950): tRNA 2-thiouridine(34) synthase MnmA [K00566; EC 2.8.1.13]
- moaA (JI721_16275): GTP 3',8-cyclase MoaA [K03639; EC 4.1.99.22]
- moaD (JI721_15820): molybdopterin converting factor subunit 1 [K21142; EC 2.8.1.12]
- JI721_11165: ThiF family adenylyltransferase [K21029; EC 2.7.7.80]
- moaC (JI721_15825): cyclic pyranopterin monophosphate synthase MoaC [K03637; EC 4.6.1.17]
- thiI (JI721_01180): tRNA 4-thiouridine(8) synthase ThiI [K03151; EC 2.8.1.4]
- thiS (JI721_09700): sulfur carrier protein ThiS [K03154]

Name of this pathway: Sulfur relay system - Alicyclobacillus cycloheptanicus
KEGG pathway acyc04122
Class: Genetic Information Processing > Folding, sorting and degradation
